7,8-dihydroneopterin triphosphate biosynthesis in Belliella pelovolcani

Class: Cofactor biosynthesis. Proteins placed by automatic annotation (unreviewed entries).

Sub-pathway: 7,8-dihydroneopterin triphosphate from GTP
Step 1 of 1: GTP cyclohydrolase I (EC 3.5.4.16). Genes: folE (SAMN05421761_12131, A0A1N7PV80)
  GTP + H2O = 7,8-dihydroneopterin 3'-triphosphate + formate + H(+) [RHEA:17473]
